Pathway: Riboflavin metabolism - Endosymbiont of unidentified scaly snail isolate Monju
KEGG pathway enm00740
Organism: Endosymbiont of unidentified scaly snail isolate Monju (Prokaryotes > Bacteria > other Gammaproteobacteria > unclassified Gammaproteobacteria)
Projected from a reference pathway through KEGG orthologs, so not all of it need apply to this organism.
Class: Metabolism > Metabolism of cofactors and vitamins

Riboflavin biosynthesis, plants and bacteria, GTP => riboflavin/FMN/FAD (module M00125, complete in this genome)
(1) GTP => 2,5-Diamino-6-(5-phospho-D-ribosylamino)pyrimidin-4(3H)-one. GTP + 4 H2O <=> Formate + 2,5-Diamino-6-(5-phospho-D-ribosylamino)pyrimidin-4(3H)-one + 2 Orthophosphate (R00425, EC 3.5.4.25). Catalysed by 3,4-dihydroxy 2-butanone 4-phosphate synthase / GTP cyclohydrolase II: ribA (EBS_1624).
(2) 2,5-Diamino-6-(5-phospho-D-ribosylamino)pyrimidin-4(3H)-one => 5-Amino-6-(5'-phosphoribosylamino)uracil. 2,5-Diamino-6-(5-phospho-D-ribosylamino)pyrimidin-4(3H)-one + H2O <=> 5-Amino-6-(5'-phosphoribosylamino)uracil + Ammonia (R03459, EC 3.5.4.26). Catalysed by diaminohydroxyphosphoribosylaminopyrimidine deaminase / 5-amino-6-(5-phosphoribosylamino)uracil reductase: ribD (EBS_0767).
(3) 5-Amino-6-(5'-phosphoribosylamino)uracil => 5-Amino-6-(5'-phospho-D-ribitylamino)uracil. 5-Amino-6-(5'-phospho-D-ribitylamino)uracil + NADP+ <=> 5-Amino-6-(5'-phosphoribosylamino)uracil + NADPH + H+ (R03458, EC 1.1.1.193). Catalysed by diaminohydroxyphosphoribosylaminopyrimidine deaminase / 5-amino-6-(5-phosphoribosylamino)uracil reductase: ribD.
(4) 5-Amino-6-(5'-phospho-D-ribitylamino)uracil => 5-Amino-6-(1-D-ribitylamino)uracil. 5-Amino-6-(5'-phospho-D-ribitylamino)uracil + H2O <=> 5-Amino-6-(1-D-ribitylamino)uracil + Orthophosphate (R07280, EC 3.1.3.104). Catalysed by FMN hydrolase / 5-amino-6-(5-phospho-D-ribitylamino)uracil phosphatase: EBS_0363.
(5) New starting compound: D-Ribulose 5-phosphate => L-3,4-Dihydroxybutan-2-one 4-phosphate. D-Ribulose 5-phosphate <=> L-3,4-Dihydroxybutan-2-one 4-phosphate + Formate (R07281, EC 4.1.99.12). Catalysed by 3,4-dihydroxy 2-butanone 4-phosphate synthase / GTP cyclohydrolase II: ribA.
(6) 5-Amino-6-(1-D-ribitylamino)uracil + L-3,4-Dihydroxybutan-2-one 4-phosphate => 6,7-Dimethyl-8-(D-ribityl)lumazine. 5-Amino-6-(1-D-ribitylamino)uracil + L-3,4-Dihydroxybutan-2-one 4-phosphate <=> 6,7-Dimethyl-8-(D-ribityl)lumazine + 2 H2O + Orthophosphate (R04457, EC 2.5.1.78). Catalysed by 6,7-dimethyl-8-ribityllumazine synthase: ribH (EBS_1623).
(7) 6,7-Dimethyl-8-(D-ribityl)lumazine => Riboflavin. 2 6,7-Dimethyl-8-(D-ribityl)lumazine <=> Riboflavin + 5-Amino-6-(1-D-ribitylamino)uracil (R00066, EC 2.5.1.9). Catalysed by riboflavin synthase: ribE (EBS_0862).
(8) Riboflavin => FMN. ATP + Riboflavin <=> ADP + FMN (R00549, EC 2.7.1.26). Catalysed by riboflavin kinase / FMN adenylyltransferase: ribF (EBS_0571).
(9) FMN => FAD. ATP + FMN <=> Diphosphate + FAD (R00161, EC 2.7.7.2). Catalysed by riboflavin kinase / FMN adenylyltransferase: ribF.

Further reactions
  FMN => Riboflavin. FMN + H2O <=> Riboflavin + Orthophosphate (R00548, EC 3.1.3.102). Catalysed by FMN hydrolase / 5-amino-6-(5-phospho-D-ribitylamino)uracil phosphatase: EBS_0363.
  Dimethylallyl phosphate + Reduced FMN => Prenylated FMNH2. Dimethylallyl phosphate + Reduced FMN <=> Prenylated FMNH2 + Orthophosphate (R11225, EC 2.5.1.129). Catalysed by flavin prenyltransferase: ubiX (EBS_0554).
  Dimethylallyl diphosphate => Dimethylallyl phosphate. Dimethylallyl diphosphate + H2O <=> Dimethylallyl phosphate + Orthophosphate (R12896, EC 3.6.1.-). Catalysed by ADP-ribose diphosphatase: nudF (EBS_1087).

Modules complete in this genome
  Riboflavin biosynthesis, plants and bacteria, GTP => riboflavin/FMN/FAD (M00125)
